MapMan bin: Coenzyme metabolism > iron-sulfur cluster assembly machinery > mitochondrial ISC system > assembly phase > adrenodoxin
Species: Triticum aestivum
Database: MapMan bin assignment (PLAZA 5.0)
Identifier: 7.11.2.1.5
Parent bin: Coenzyme metabolism > iron-sulfur cluster assembly machinery > mitochondrial ISC system > assembly phase

Genes assigned to this bin (7):
- LOC123168002 (2Fe-2S ferredoxin)
- TraesCS7A03G0377400
- LOC123103771 (2Fe-2S ferredoxin)
- LOC123121556 (2Fe-2S ferredoxin)
- LOC123095679 (2Fe-2S ferredoxin)
- LOC123158656 (2Fe-2S ferredoxin)
- TraesCS5B03G0560600
